A KEGG organism pathway
Organism: Hippea maritima (Prokaryotes > Bacteria > Campylobacterota > Hippea)
Genes are placed on KEGG's reference pathway by orthology. The organism may not use every step.

Reactions:
D-Glucose 1-phosphate => dTDP-glucose. dTTP + D-Glucose 1-phosphate <=> Diphosphate + dTDP-glucose (R02328, EC 2.7.7.24). Catalysed by glucose-1-phosphate thymidylyltransferase: Hipma_1707.
dTDP-glucose => dTDP-4-oxo-6-deoxy-D-glucose. dTDP-glucose <=> dTDP-4-oxo-6-deoxy-D-glucose + H2O (R06513, EC 4.2.1.46). Catalysed by dTDP-glucose 4,6-dehydratase: Hipma_1703.

This pathway is Acarbose and validamycin biosynthesis - Hippea maritima.
KEGG pathway hmr00525
Class: Metabolism > Biosynthesis of other secondary metabolites
